A KEGG organism pathway
Organism: Streptomyces globosus (Prokaryotes > Bacteria > Actinomycetota > Streptomyces)
Derived from the reference map by orthology, which does not show that the pathway is active here.

Reactions:
  1-Acyl-sn-glycerol 3-phosphate => Phosphatidate. Phosphatidate + CoA <=> 1-Acyl-sn-glycerol 3-phosphate + Acyl-CoA (R02241, EC 2.3.1.51). Catalysed by 1-acyl-sn-glycerol-3-phosphate acyltransferase: C0216_19630, C0216_21250, C0216_22075, C0216_23650.
  1,2-Diacyl-sn-glycerol => Triacylglycerol. Triacylglycerol + CoA <=> 1,2-Diacyl-sn-glycerol + Acyl-CoA (R02251, EC 2.3.1.20). Catalysed by wax synthase / diacylglycerol O-acyltransferase: C0216_19025.
  sn-Glycerol 3-phosphate => Glycerol. sn-Glycerol 3-phosphate + H2O <=> Glycerol + Orthophosphate (R00841, EC 3.1.3.21). Catalysed by glycerol-1-phosphatase: C0216_22225.
  Glycerol => sn-Glycerol 3-phosphate. ATP + Glycerol <=> ADP + sn-Glycerol 3-phosphate (R00847, EC 2.7.1.30). Catalysed by glycerol kinase: glpK (C0216_17345), glpK (C0216_21705).
  1,2-Diacyl-sn-glycerol => Phosphatidate. ATP + 1,2-Diacyl-sn-glycerol <=> ADP + Phosphatidate (R02240, EC 2.7.1.107). Catalysed by diacylglycerol kinase (ATP): C0216_21550.
  Digalactosyl-diacylglycerol => 1,2-Diacyl-3-beta-D-galactosyl-sn-glycerol. Digalactosyl-diacylglycerol + H2O <=> 1,2-Diacyl-3-beta-D-galactosyl-sn-glycerol + D-Galactose (R04470, EC 3.2.1.22). Catalysed by alpha-galactosidase: C0216_11625.
  Glycerone => Glycerone phosphate. Phosphoenolpyruvate + Glycerone <=> Pyruvate + Glycerone phosphate (R01012, EC 2.7.1.121). Catalysed by phosphoenolpyruvate---glycerone phosphotransferase subunit DhaK: dhaK (C0216_18715); phosphoenolpyruvate---glycerone phosphotransferase subunit DhaL: dhaL (C0216_18720); phosphoenolpyruvate---glycerone phosphotransferase subunit DhaM: C0216_18725.
  D-Glyceraldehyde <=> D-Glycerate. D-Glyceraldehyde + NAD+ + H2O <=> D-Glycerate + NADH + H+ (R01752, EC 1.2.1.3). Catalysed by aldehyde dehydrogenase (NAD+): C0216_01695, C0216_03710, C0216_21910, C0216_24585.
  D-Glycerate => 2-Phospho-D-glycerate. D-Glycerate + ATP <=> 2-Phospho-D-glycerate + ADP (R08572, EC 2.7.1.165). Catalysed by glycerate 2-kinase: C0216_10170.
  Glycerol <=> D-Glyceraldehyde. Glycerol + NADP+ <=> D-Glyceraldehyde + NADPH + H+ (R01041, EC 1.1.1.2). Catalysed by alcohol dehydrogenase (NADP+): C0216_03890.

The pathway described above: Glycerolipid metabolism - Streptomyces globosus
KEGG pathway sgz00561
Class: Metabolism > Lipid metabolism
